Menaquinone biosynthesis in Desulfuromonas soudanensis

Class: Quinol/quinone metabolism. Proteins placed by automatic annotation (unreviewed entries).

Sub-pathway: menaquinol from 1,4-dihydroxy-2-naphthoate
Step 2 of 2: demethylmenaquinone methyltransferase (EC 2.1.1.163). Genes: menG (DSOUD_2740, A0A0M4CYE9)
  a 2-demethylmenaquinol + S-adenosyl-L-methionine = a menaquinol + S-adenosyl-L-homocysteine + H(+) [RHEA:42640]

Not placed at a step:
Member: futalosine hydrolase (EC 3.2.2.26). Genes: mqnB (DSOUD_0020, A0A0M4CYG9)
  futalosine + H2O = dehypoxanthine futalosine + hypoxanthine [RHEA:25904]
Member: aminodeoxyfutalosine synthase (EC 2.5.1.120). Genes: mqnC-2 (DSOUD_0278, A0A0M4CUC8)
  3-[(1-carboxyvinyl)-oxy]benzoate + S-adenosyl-L-methionine + H2O = 6-amino-6-deoxyfutalosine + hydrogencarbonate + L-methionine + H(+) [RHEA:33075]
Member: cyclic dehypoxanthinyl futalosine synthase (EC 1.21.98.1). Genes: mqnC-1 (DSOUD_0279, A0A0M3QEU3)
  dehypoxanthine futalosine + S-adenosyl-L-methionine = cyclic dehypoxanthinylfutalosinate + 5'-deoxyadenosine + L-methionine + H(+) [RHEA:33083]
Member: 5,8-dihydroxy-2-naphthoate synthase (EC 4.1.99.29). Genes: mqnD (DSOUD_0019, A0A0M4DEN3)
  cyclic dehypoxanthinylfutalosinate = 1,4-dihydroxy-6-naphthoate + dihydroxyacetone [RHEA:33087]
Member: chorismate dehydratase (EC 4.2.1.151). Genes: mqnA (DSOUD_2134, A0A0M3QFV7)
  chorismate = 3-[(1-carboxyvinyl)-oxy]benzoate + H2O [RHEA:40051]
